Biotin metabolism - Sphingomonas morindae
KEGG pathway smor00780
Organism: Sphingomonas morindae (Prokaryotes > Bacteria > Alphaproteobacteria > Sphingomonas)
The steps and any description are KEGG's general ones. This genome's genes are matched to them by orthology.
Only part of this genome's gene assignments is listed here.
Class: Metabolism > Metabolism of cofactors and vitamins

Biotin (vitamin H or vitamin B7) is the essential cofactor of biotin-dependent carboxylases, such as pyruvate carboxylase and acetyl-CoA carboxylase. Mammals cannot synthesize biotin, while in bacteria, fungi, and plants it is synthesized from pimelate thioester through different pathways. In E. coli and many organisms, pimelate thioester is derived from malonyl-ACP. The pathway starts with the methylation to malonyl-ACP methyl ester, followed by the fatty acid chain elongation cycle to form pimeloyl-ACP methyl ester, which is then demethylated to form pimeloyl-ACP. Pimeloyl-ACP is converted to biotin through the final four steps in the biotin bicyclic ring assembly, which are conserved among biotin-producing organisms. In B. subtilis, biotin is derived from pimeloyl-ACP formed by oxidative cleavage of long-chain acyl-ACPs. Some bacteria synthesize biotin from pimeloyl-CoA derived from pimelate. Biotin is covalently attached to biotin-dependent carboxylase by biotin protein ligase, also known as holocarboxylase synthase in mammals, to form an active holocarboxylase. After degradation of the biotinylated carboxylase into biocytin, it is further degraded by biotinidase to release free biotin, which is recycled in holocarboxylase synthesis. Biotin is catabolized by beta-oxidation of the valeric acid side chain or oxidation of sulfur in the heterocyclic ring.

Biotin biosynthesis, pimeloyl-ACP/CoA => biotin (module M00123, complete in this genome):
(1) Pimeloyl-[acyl-carrier protein] => 8-Amino-7-oxononanoate. Pimeloyl-[acyl-carrier protein] + L-Alanine <=> 8-Amino-7-oxononanoate + Acyl-carrier protein + CO2 (R10124, EC 2.3.1.47). Catalysed by 8-amino-7-oxononanoate synthase: LHA26_01550, LHA26_12650.
(2) New starting compound: Pimeloyl-CoA => 8-Amino-7-oxononanoate. Pimeloyl-CoA + L-Alanine <=> 8-Amino-7-oxononanoate + CoA + CO2 (R03210, EC 2.3.1.47). Catalysed by 8-amino-7-oxononanoate synthase: LHA26_01550, LHA26_12650.
(3) 8-Amino-7-oxononanoate => 7,8-Diaminononanoate. S-Adenosyl-L-methionine + 8-Amino-7-oxononanoate <=> S-Adenosyl-4-methylthio-2-oxobutanoate + 7,8-Diaminononanoate (R03231, EC 2.6.1.62). Catalysed by adenosylmethionine---8-amino-7-oxononanoate aminotransferase: LHA26_12665.
(4) 7,8-Diaminononanoate => Dethiobiotin. ATP + 7,8-Diaminononanoate + CO2 <=> ADP + Orthophosphate + Dethiobiotin (R03182, EC 6.3.3.3). Catalysed by dethiobiotin synthetase: LHA26_12655, bioD (LHA26_12660).
(5) Dethiobiotin => Biotin. Dethiobiotin + Sulfur donor + 2 S-Adenosyl-L-methionine + 2 e- + 2 H+ <=> Biotin + 2 L-Methionine + 2 5'-Deoxyadenosine (R01078, EC 2.8.1.6). Catalysed by biotin synthase: bioB (LHA26_00220).

Pimeloyl-ACP biosynthesis, BioC-BioH pathway, malonyl-ACP => pimeloyl-ACP (module M00572, partly present):
(1) Malonyl-[acyl-carrier protein] => Malonyl-[acp] methyl ester. Reaction R09543.
(2) Malonyl-[acp] methyl ester => 3-Ketoglutaryl-[acp] methyl ester. Malonyl-[acp] methyl ester + Malonyl-[acyl-carrier protein] <=> 3-Ketoglutaryl-[acp] methyl ester + CO2 + Acyl-carrier protein (R10115, EC 2.3.1.179). Catalysed by 3-oxoacyl-[acyl-carrier-protein] synthase II: fabF (LHA26_05915).
(3) 3-Ketoglutaryl-[acp] methyl ester => 3-Hydroxyglutaryl-[acp] methyl ester. 3-Ketoglutaryl-[acp] methyl ester + NADPH + H+ <=> 3-Hydroxyglutaryl-[acp] methyl ester + NADP+ (R10116, EC 1.1.1.100). Catalysed by 3-oxoacyl-[acyl-carrier protein] reductase: LHA26_03200, fabG (LHA26_05925), LHA26_14355, LHA26_18385.
(4) 3-Hydroxyglutaryl-[acp] methyl ester => Enoylglutaryl-[acp] methyl ester. 3-Hydroxyglutaryl-[acp] methyl ester <=> Enoylglutaryl-[acp] methyl ester + H2O (R10117, EC 4.2.1.59). Catalysed by 3-hydroxyacyl-[acyl-carrier-protein] dehydratase: fabZ (LHA26_14605).
(5) Enoylglutaryl-[acp] methyl ester => Glutaryl-[acp] methyl ester. Enoylglutaryl-[acp] methyl ester + NADPH + H+ <=> Glutaryl-[acp] methyl ester + NADP+ (R10118, EC 1.3.1.10). Catalysed by enoyl-[acyl-carrier protein] reductase I: fabI (LHA26_08740).
(6) Glutaryl-[acp] methyl ester => 3-Ketopimeloyl-[acp] methyl ester. Glutaryl-[acp] methyl ester + Malonyl-[acyl-carrier protein] <=> 3-Ketopimeloyl-[acp] methyl ester + CO2 + Acyl-carrier protein (R10119, EC 2.3.1.179). Catalysed by 3-oxoacyl-[acyl-carrier-protein] synthase II: fabF.
(7) 3-Ketopimeloyl-[acp] methyl ester => 3-Hydroxypimeloyl-[acp] methyl ester. 3-Ketopimeloyl-[acp] methyl ester + NADPH + H+ <=> 3-Hydroxypimeloyl-[acp] methyl ester + NADP+ (R10120, EC 1.1.1.100). Catalysed by 3-oxoacyl-[acyl-carrier protein] reductase: LHA26_03200, fabG, LHA26_14355, LHA26_18385.
(8) 3-Hydroxypimeloyl-[acp] methyl ester => Enoylpimeloyl-[acp] methyl ester. 3-Hydroxypimeloyl-[acp] methyl ester <=> Enoylpimeloyl-[acp] methyl ester + H2O (R10121, EC 4.2.1.59). Catalysed by 3-hydroxyacyl-[acyl-carrier-protein] dehydratase: fabZ.
(9) Enoylpimeloyl-[acp] methyl ester => Pimeloyl-[acyl-carrier protein] methyl ester. Enoylpimeloyl-[acp] methyl ester + NADPH + H+ <=> Pimeloyl-[acyl-carrier protein] methyl ester + NADP+ (R10122, EC 1.3.1.10). Catalysed by enoyl-[acyl-carrier protein] reductase I: fabI.
(10) Pimeloyl-[acyl-carrier protein] methyl ester => Pimeloyl-[acyl-carrier protein]. Reaction R09725.

Further reactions:
- 8-Amino-7-(carboxyamino)nonanoate => Dethiobiotin. 8-Amino-7-(carboxyamino)nonanoate + ATP <=> Dethiobiotin + ADP + Orthophosphate (R12934, EC 6.3.3.3). Catalysed by dethiobiotin synthetase: LHA26_12655, bioD.
- Biotin => Biotinyl-5'-AMP. ATP + Biotin <=> Diphosphate + Biotinyl-5'-AMP (R01074, EC 6.3.4.15). Catalysed by BirA family transcriptional regulator, biotin operon repressor / biotin---[acetyl-CoA-carboxylase] ligase: LHA26_10550.
- Biotinyl-5'-AMP => Holo-[carboxylase]. Biotinyl-5'-AMP + Apo-[carboxylase] <=> AMP + Holo-[carboxylase] (R05145, EC 6.3.4.15). Catalysed by BirA family transcriptional regulator, biotin operon repressor / biotin---[acetyl-CoA-carboxylase] ligase: LHA26_10550.

Modules complete in this genome:
- Biotin biosynthesis, pimeloyl-ACP/CoA => biotin (M00123)
